Carbamoyl phosphate degradation in Heliobacterium mobile

Class: Metabolic intermediate metabolism. Proteins placed by automatic annotation (unreviewed entries).

Sub-pathway: CO(2) and NH(3) from carbamoyl phosphate
Step 1 of 1: carbamate kinase (EC 2.7.2.2). Genes: arcC (GJ688_09345, A0A6I3SKF8)
  hydrogencarbonate + NH4(+) + ATP = carbamoyl phosphate + ADP + H2O + H(+) [RHEA:10152]
